Iron-sulfur cluster biosynthesis in Kangiella koreensis DSM 16069

Class: Cofactor biosynthesis. Proteins placed by automatic annotation (unreviewed entries).

Member: cysteine desulfurase (EC 2.8.1.7). Genes: iscS (Kkor_1506, C7RCC6)
  (sulfur carrier)-H + L-cysteine = (sulfur carrier)-SH + L-alanine [RHEA:43892]
